# Phosphotransferase system (PTS) - Oleiphilus messinensis
KEGG pathway ome02060
Organism: Oleiphilus messinensis (Prokaryotes > Bacteria > other Gammaproteobacteria > Oleiphilus)
Projected from a reference pathway through KEGG orthologs, so not all of it need apply to this organism.
Class: Environmental Information Processing > Membrane transport

[Interactions and regulation (reference wiring, genes placed by orthology)]
* OLMES_0774 [ptsP]/OLMES_1422 [ptsP] activates OLMES_1888 [ptsO] by phosphorylation.
* OLMES_1888 [ptsO] activates OLMES_1890 [ptsN] by phosphorylation.
* Nitrogen is linked to OLMES_1890 [ptsN] (relation type not given).

[Genes]
* OLMES_0774: phosphoenolpyruvate-protein phosphotransferase PtsP [K08484; EC 2.7.3.9]
* OLMES_1422: phosphotransferase system enzyme I PtsP [K08484; EC 2.7.3.9]
* OLMES_1888: phosphocarrier HPr protein [K08485]
* OLMES_1890: PTS transporter subunit IIA-like nitrogen-regulatory protein PtsN [K02806; EC 2.7.1.-]
